A KEGG organism pathway
Organism: Blastococcus saxobsidens (Prokaryotes > Bacteria > Actinomycetota > Blastococcus)
Derived from the reference map by orthology, which does not show that the pathway is active here.

[Reactions]
* Adipate semialdehyde => Adipate. Adipate semialdehyde + NADP+ + H2O <=> Adipate + NADPH + H+ (R05099, EC 1.2.1.4). Catalysed by NADP-dependent aldehyde dehydrogenase: aldH (BLASA_1682).
* Adipyl-CoA => 5-Carboxy-2-pentenoyl-CoA. Adipyl-CoA + FAD <=> 5-Carboxy-2-pentenoyl-CoA + FADH2 (R06943, EC 1.3.99.-). Catalysed by acyl-CoA dehydrogenase: dcaA (BLASA_1185).
* 5-Carboxy-2-pentenoyl-CoA => (3S)-3-Hydroxyadipyl-CoA. 5-Carboxy-2-pentenoyl-CoA + H2O <=> (3S)-3-Hydroxyadipyl-CoA (R06942, EC 4.2.1.17). Catalysed by enoyl-CoA hydratase: BLASA_3568; 3-hydroxyacyl-CoA dehydrogenase / enoyl-CoA hydratase / 3-hydroxybutyryl-CoA epimerase: fadJ (BLASA_1239).
* (3S)-3-Hydroxyadipyl-CoA => 3-Oxoadipyl-CoA. (3S)-3-Hydroxyadipyl-CoA + NAD+ <=> 3-Oxoadipyl-CoA + NADH + H+ (R06941, EC 1.1.1.35). Catalysed by 3-hydroxyacyl-CoA dehydrogenase / enoyl-CoA hydratase / 3-hydroxybutyryl-CoA epimerase: fadJ.

This pathway is Caprolactam degradation - Blastococcus saxobsidens.
KEGG pathway bsd00930
Class: Metabolism > Xenobiotics biodegradation and metabolism
